MapMan bin: RNA biosynthesis > transcriptional regulation > B3  transcription factor superfamily > transcription factor (ARF)
Species: Sequoiadendron giganteum
Database: MapMan bin assignment (PLAZA 5.0)
Identifier: 15.5.5.1
Parent bin: RNA biosynthesis > transcriptional regulation > B3  transcription factor superfamily

Genes assigned to this bin (20):
SEGI_04492, SEGI_06474, SEGI_07221, SEGI_08387, SEGI_09939, SEGI_10259, SEGI_14157, SEGI_21707, SEGI_22520, SEGI_23291, SEGI_25125, SEGI_25129, SEGI_26456, SEGI_27475, SEGI_28628, SEGI_36976, SEGI_39341, SEGI_39604, SEGI_40511, SEGI_40840
